TRAES3BF182900010CFD_g targets (part 2 of 3)
Triticum aestivum, PlantRegMap

Genes with the motif in their promoter, continued:
Traes_5AS_029A65B0A, Traes_2BS_FEF4BCA61, Traes_3DL_794B10D16, Traes_5DS_F5534777D, Traes_1DS_A31FB6CB2, EPlTAEG00000007308, Traes_7AL_158E31A67, Traes_5AL_8DB7678BC, Traes_7BL_D21E31CF4, Traes_4AL_0654BFC06, Traes_7DS_31EE89717, Traes_1AL_A6E2CB1DF, Traes_4DL_7215E8D45, Traes_2AS_F37A49C291, Traes_5AS_F5534777D1, Traes_6AS_8FAD665D1, EPlTAEG00000008259, TRAES3BF072400340CFD_g, Traes_2BS_765115A79, Traes_1BS_723922D171, TRAES3BF073700110CFD_g, Traes_6AS_78AB46AC6, TRAES3BF077200030CFD_g, Traes_4BS_CAB49F977, Traes_5BL_C25DDBC29,
Traes_6AS_E389F9553, Traes_1AL_2F1278623, Traes_3AL_C25A482EB, Traes_6BS_D49FE8152, Traes_4BS_BAB085ADA, Traes_6DS_C58EC635A, TRAES3BF176600020CFD_TG, Traes_5AL_31B0A489E, Traes_5DL_1472E3235, Traes_5DL_D3E6BE76F, Traes_3DS_BCC3E3AF9, Traes_2AL_95E006E0B, Traes_2AS_B86B0EF8C, EPlTAEG00000009721, Traes_5BL_2F6B306DD, Traes_2DL_491C32D75, Traes_5DL_B97546DA11, Traes_6DS_186AD71E4, Traes_5BL_C2A30102B, Traes_4BL_5AF7ACF03, EPlTAEG00000006158, Traes_6DS_60577DBAE, Traes_1BS_E0D5B3201, Traes_4AL_015A5C163, Traes_7BL_F76133C09,
Traes_2BS_B82978D35, Traes_4AL_D4CF5F4BD, Traes_5BL_8BEF09C2C, Traes_2DS_E2C86DD0E, Traes_7DS_A558EA678, Traes_3AS_498FA9734, Traes_1BS_7F3F0F4EE, Traes_4BS_F5534777D, Traes_4DS_A091B052F, Traes_5BL_5575E0FE7, EPlTAEG00000003724, EPlTAEG00000001249, Traes_1AL_B31B6EA0E, Traes_1BL_5ED9A20B31, TRAES3BF116200010CFD_g, Traes_6BL_BF368C772, EPlTAEG00000010117, Traes_7DL_2C70F034C, Traes_7DS_E79C19A51, Traes_1DL_6B98104FD, Traes_6AS_F5534777D, Traes_3AS_16C7E333C, Traes_2DS_F7D244C5A, TRAES3BF270500070CFD_g, Traes_7DS_163CB79F2,
Traes_5BL_7CC1CFAC3, Traes_2DL_ACE701219, Traes_4AS_46D587139, TRAES3BF113400160CFD_g, TRAES3BF035800020CFD_g, Traes_4AL_8C09A6622, Traes_3AL_9D6C25FCD, Traes_3AL_BDD00CD2A, Traes_5AL_67C6B0F48, Traes_6DL_461005316, TRAES3BF016100010CFD_g, Traes_7AL_72041F879, EPlTAEG00000007175, Traes_2BL_96F12BAE2, Traes_1AL_F3CFD43EB, Traes_7AS_C8F969B17, TRAES3BF132300030CFD_g, EPlTAEG00000006668, Traes_5AS_7C28D2F48, Traes_7BS_5184174A9, Traes_1DS_789E43A29, Traes_4DS_EB49C5DB1, TRAES3BF153400020CFD_TG, Traes_2DS_EA7FDE93B, Traes_2AS_20C956717,
TRAES3BF120700010CFD_g, EPlTAEG00000007917, Traes_7DL_9423AB6A4, Traes_4AL_77913718B, Traes_4DL_8EA116D9E, Traes_2AL_25AB78DA6, Traes_1AL_892724660, Traes_5BS_86C1C9A9F, Traes_2BL_89C78D2DA, Traes_7DS_56F70D3CA, Traes_1DL_19BB7096F, Traes_7AL_B6140CC4C, EPlTAEG00000001031, Traes_1DL_15BA162BC, EPlTAEG00000006875, Traes_4DL_B3235B875, Traes_3DS_1B64765AD, Traes_2AL_3F3117458, Traes_5BS_1751C4BBF, Traes_2AL_2D31C0347, Traes_4AL_FE0C5AEF4, Traes_7DL_04EE93B8F, Traes_6AS_F18C49565, Traes_1DL_52160A969, Traes_2AS_B9680EA8D,
Traes_1AL_DEB3A0A18, EPlTAEG00000007506, Traes_5AL_D46B0E9E6, Traes_3B_420994D45, Traes_5BL_BABD1DBF1, TRAES3BF021600160CFD_g, Traes_3DL_60135187D, Traes_5DS_50513AB5E, EPlTAEG00000001268, Traes_2AL_DEFFD724C, Traes_6DS_C1B74A6EC, Traes_7AL_E71DEEF8F, Traes_2BL_AF1383CAD, EPlTAEG00000005514, Traes_4AS_3D8DC14E4, Traes_1BL_F5534777D2, Traes_1AS_6DBF64866, Traes_5BS_FFE1F695E, Traes_6AS_671C24F27, Traes_6DL_788E0C8CE, Traes_2DL_8CBB9B56F, EPlTAEG00000006712, Traes_2BS_0FBFC9127, Traes_5BL_153BEEBD9, EPlTAEG00000005239,
Traes_2AS_7CA3C0E73, Traes_2BL_301EE0DC7, TRAES3BF268900020CFD_g, Traes_2AL_D4ACA1580, Traes_1AL_0DBA14C6C, TRAES3BF039500070CFD_g, Traes_7BL_A49105E19, Traes_2DL_E9500359E, Traes_3DL_8E8FC1139, Traes_3AS_F5D3E0CC5, Traes_6BL_B51240ACF, Traes_5DL_8D3243357, Traes_5BL_870054D56, Traes_7AS_C825886D1, Traes_2DS_93C2FBC94, TRAES3BF010400450CFD_g, Traes_6DL_A20148997, TRAES3BF089600040CFD_g, Traes_6BL_9BFF0AEE2, TRAES3BF003200060CFD_g, Traes_2AS_64BCCAA8B, Traes_1AS_566DFF387, EPlTAEG00000000504, Traes_2AS_F37A49C29, TRAES3BF010800070CFD_g,
Traes_3B_00BC1B4F6, Traes_2AS_15D7300B6, Traes_4BL_E1444F579, Traes_3AL_F4BD0F14E, Traes_5BL_077D7FCAA, EPlTAEG00000007943, Traes_2AS_48A3F9466, EPlTAEG00000005285, Traes_4BS_14F4067BA, Traes_6BS_520702625, Traes_5DS_3A7496DFA, Traes_4AS_6B13DB8D8, Traes_4AS_52EB860E7, Traes_4DS_2B9E82E01, Traes_2DL_2E5B5D06B, EPlTAEG00000005590, TRAES3BF036000030CFD_g, Traes_4AS_A102EB51B, Traes_2DL_843222141, TRAES3BF087100040CFD_g, EPlTAEG00000006634, EPlTAEG00000003570, Traes_7BL_C6E6BE7FC, Traes_2AS_F5534777D, Traes_6DL_E00D38C9D,
Traes_4DL_B3E978E9F, EPlTAEG00000009583, Traes_7DL_F036E5075, Traes_1AL_E667C8F02, Traes_3DS_0ACE114B8, Traes_6BL_14F4067BA, EPlTAEG00000003775, Traes_7DL_70D4FDB2A, TRAES3BF073600030CFD_g, EPlTAEG00000008631, EPlTAEG00000004806, TRAES3BF110700050CFD_g, Traes_5DL_D3AA8B440, EPlTAEG00000001320, TRAES3BF035000080CFD_g, Traes_4AS_BDB3B8DA7, Traes_3DL_60577DBAE, Traes_6DL_45112D17D, Traes_4DL_3E4AD3406, Traes_4AL_398B38CAB, Traes_2BS_916295049, Traes_1AS_44E58745C, Traes_3AS_272A730B8, Traes_4DL_9813B67C5, Traes_1AS_FBA465ABD,
Traes_6BL_168034B0D, Traes_4AS_060E22DA0, Traes_2DL_59719A939, Traes_5BS_4D9778250, Traes_5DL_D70413752, Traes_2BS_61278E8A5, Traes_1BS_56AFEB204, EPlTAEG00000007817, Traes_5DL_264309F34, Traes_3DL_483C63ED9, Traes_4AL_FCF107EEE, Traes_1AS_10C467127, Traes_1AS_788343393, EPlTAEG00000001805, Traes_1BS_A946C6630, Traes_2BL_A8C8ACB9C, Traes_1BL_303799C7E, Traes_2BL_8841970C1, Traes_1DL_6C7F8D963, Traes_1BL_ACE9E7BF8, Traes_1AL_B2B72D235, Traes_3AS_F5534777D, EPlTAEG00000003398, Traes_7BL_68A2C8496, EPlTAEG00000009163,
Traes_4DL_A0FB58F7A, Traes_5BL_161627D3D, EPlTAEG00000006142, Traes_4AS_8DB7678BC, Traes_5AL_8AC4C469F, Traes_2BL_3BEFDDAA1, Traes_6BS_68CFC7855, Traes_1AS_FA450ADA7, Traes_7DS_9881A234E, EPlTAEG00000005975, Traes_1AS_DA6E71D52, Traes_1AL_480E5DC12, EPlTAEG00000002864, Traes_5BL_ADFF0B1D0, Traes_4AL_E9E72DEE2, Traes_7AL_F5534777D, Traes_4AL_FB991D217, Traes_6DS_8436285E5, Traes_7AS_4EC7D579E, Traes_4BS_37CDC944F, Traes_1BL_8D2A7532F, Traes_6AS_14F4067BA, Traes_6AS_2C9326B44, Traes_5DS_F4C284210, TRAES3BF186700020CFD_g,
Traes_7DL_1F83D8854, Traes_1BS_9248013A7, EPlTAEG00000010061, Traes_7DL_F5534777D, Traes_5DS_A9AB6377B, Traes_4AL_A0F5C538C, EPlTAEG00000004752, EPlTAEG00000008434, Traes_2AL_4E146F4B5, Traes_6AL_30768AD47, Traes_4DL_B0127C0E8, Traes_5DS_581B4DB50, Traes_6DL_14F4067BA, Traes_1BL_73EBB04B5, Traes_2DS_E3F28F0A9, Traes_7BS_6536E87CB, Traes_7AL_554BB7138, TRAES3BF115500010CFD_g, Traes_2BS_0DE7A8445, TRAES3BF063800050CFD_g, Traes_2AL_6FC0F441E, TRAES3BF098400070CFD_g, Traes_6AL_91CBF9753, Traes_5BL_1EA9B7C69, Traes_4BL_E7AB0FF72,
Traes_1AL_905ED296C, Traes_7DL_0DE6FF343, Traes_5DL_B3BDC28CE, TRAES3BF270500140CFD_g, Traes_1AS_658AB4BB1, EPlTAEG00000003517, Traes_1BL_1AC47C44C, Traes_3DL_509B909D2, Traes_7AS_BD633B175, Traes_5AS_D238844BB, Traes_1DL_03EFA2FE5, Traes_7DS_EE936B910, Traes_1DS_14F4067BA, Traes_6AL_8E54464D3, Traes_6BS_80FC3D540, Traes_1DS_8E47FF386, Traes_6AL_EA45D02B6, Traes_7AL_84B546CFC1, EPlTAEG00000005893, Traes_2DS_D9FB4FD6D, Traes_2DL_336B68FA9, Traes_6AL_250912967, Traes_5DL_7DB3B9A14, Traes_5BL_13AE34978, Traes_3DS_139A496B9,
TRAES3BF089000100CFD_g, TRAES3BF040500080CFD_g, EPlTAEG00000004260, Traes_2AS_CC78B66BD1, Traes_5DS_BEC4270EB, Traes_5BS_EF1578ADF, Traes_1DL_E95F85C8D, TRAES3BF089300110CFD_g, Traes_6DS_DB4D2942B, Traes_2AL_E25E6DC7F, Traes_2BL_F7A3C3775, TRAES3BF079900050CFD_g, TRAES3BF091100030CFD_g, Traes_2AL_FE11B55BA, TRAES3BF078000100CFD_g, EPlTAEG00000000478, Traes_3AL_8F9641C83, Traes_3AL_8DB7678BC, EPlTAEG00000001756, EPlTAEG00000000481, Traes_3DL_A27F3A7AC, Traes_4DS_2EA7002F2, Traes_2DL_972343835, Traes_4AS_45F88E6B8, Traes_2BL_3C2184ED4,
Traes_7AS_0F06B16DE, Traes_2DS_23399C098, Traes_1AL_0FC07AEF4, TRAES3BF050800100CFD_g, EPlTAEG00000000781, TRAES3BF062200030CFD_g, Traes_1AS_74F7D37E3, Traes_6DL_1587FE2A3, Traes_7AL_5D21C6368, Traes_7BS_7B9874752, Traes_7BL_65036A04D, Traes_1BS_05BD11ABE, TRAES3BF091000030CFD_g, Traes_3DL_068AA80131, Traes_4DL_61FDD4D19, Traes_2BL_62B18949F, Traes_2DS_00E5C6128, TRAES3BF060500220CFD_g, Traes_5DL_F9F79D56D, TRAES3BF064800020CFD_TG, Traes_2AL_B9DD92A2E, Traes_5BL_316FB5B1C, Traes_4AL_26567AFFC, TRAES3BF085300010CFD_g, Traes_1AL_C76740616,
Traes_4AL_29FFD5855, Traes_4BS_534E32798, Traes_2BS_A7FB874BE, Traes_2DS_E8C9559CD, Traes_4AS_34DFBA49B, TRAES3BF043600120CFD_g, Traes_2BL_31D360F79, Traes_1BS_DC30245241, Traes_6BL_2B6AA38EE, Traes_5BS_4B9554248, Traes_5AS_FD395B3CD, Traes_6BS_7A39C9C72, Traes_4BL_71257BF9C, TRAES3BF044100080CFD_TG, EPlTAEG00000003336, Traes_6DL_EAE6E3AC1, Traes_4BS_C8E3B2EFA, EPlTAEG00000003074, TRAES3BF035000160CFD_g, Traes_4DL_A460F5816, TRAES3BF050900060CFD_g, Traes_5DS_675BEBC7B, Traes_3AL_D05233408, Traes_6BL_9AE0B93C2, TRAES3BF012800030CFD_g,
Traes_7AL_E3F67A0861, Traes_7DL_87A7D324B, Traes_3DS_D8BE24595, Traes_2DL_B7E406AD6, TRAES3BF018900100CFD_g, Traes_4AL_BDDA9E30C, Traes_1BS_6799B4072, Traes_6BL_E15DCC235, Traes_4AS_6262F990C, Traes_2AL_A16EC1B9E, Traes_4DL_1A67E5A11, Traes_4BS_CB66F58BB, Traes_1DL_EEEB77E83, Traes_4BL_BE1977CA0, EPlTAEG00000005518, Traes_5AL_CB557B958, Traes_2DL_5EF73D728, Traes_2DS_A94522E7C, Traes_5BS_C2ECA1414, EPlTAEG00000001864, Traes_7BL_B8DC00AAD, Traes_4AL_E1802724D, Traes_5DL_671C4C13A, Traes_4BL_BF6E8B5D6, Traes_2BL_3FA1FCFC7,
Traes_7AL_84B546CFC, Traes_1DL_40B0B476C, Traes_1DL_C1BE1742F, Traes_1AL_14F4067BA, Traes_2DL_3194C3E3B, Traes_4DS_60577DBAE, TRAES3BF016000030CFD_g, Traes_5AL_6DA3E0A67, Traes_4BS_C0973D1DA, Traes_1BS_B52288482, Traes_2BS_662E31835, TRAES3BF024600100CFD_g, Traes_1AL_8DB7678BC, Traes_4AL_92F24A5B9, Traes_7DS_3A823DCC0, Traes_6BS_EC337C730, Traes_2DS_DD4078AC6, Traes_4DL_31565A49E, Traes_5BS_B919DD5ED, Traes_1AL_5F778FAAB, Traes_1AL_C8591FD90, TRAES3BF050600030CFD_g, Traes_7BL_D6BB0C6DF, Traes_2AL_DA25AC54D, Traes_1BL_6F0F704B0,
Traes_2DS_E10233A82, Traes_5DL_003CAA089, Traes_2BL_F647AD1DE, Traes_5DL_8DB7678BC, Traes_2AL_FD0320F1D, TRAES3BF048200010CFD_g, Traes_4AS_9167F0163, Traes_2BL_B83678E52, Traes_7AS_31BBD1E59, Traes_2BS_6CCF2E4BF, Traes_2DS_D55319741, Traes_2BL_E82F7902D, Traes_2BS_F01C39DD2, Traes_6DL_B03FAFDA0, Traes_3DL_574C546E8, Traes_6DL_B765A2DEC, Traes_6AS_FBB2AFAAB, Traes_7DS_3432E98CE, Traes_5AL_E6B01F2AD, Traes_2BL_E062290D0, Traes_3DS_072B70FD7, EPlTAEG00000008990, Traes_1BS_B3DD4EDDD, Traes_7DL_4D79CFF28, Traes_1BS_CFF6DF7BB,
Traes_5BL_A09FB4075, Traes_7BS_A7358355C, EPlTAEG00000002160, Traes_2AL_5181F4D1F, Traes_4BS_467838FA9, Traes_5AS_178725FAF, EPlTAEG00000009334, Traes_5DS_9E038EFF9, Traes_5BL_EE6DFB02B, Traes_4BL_D5099E761, Traes_2AS_E1C5E1CF3, Traes_3DL_3855A187A, Traes_2BL_67DEF8040, Traes_2AL_463D8226B, Traes_5DL_A9B098305, Traes_2BL_595AE83E0, Traes_5BL_F0FC14B2A, Traes_5BS_42D5FFC02, Traes_7BL_B928D9222, Traes_3B_60577DBAE1, EPlTAEG00000006956, Traes_1AS_FCEBE0781, Traes_4AS_124C824D2, Traes_3DL_2869C6EDE, Traes_5DS_3E08041DC,
TRAES3BF009500110CFD_g, EPlTAEG00000007181, Traes_1AL_21BDC2BB5, EPlTAEG00000001774, EPlTAEG00000000355, Traes_7AL_11A1B8B40, Traes_4DL_532536E00, Traes_5BS_EA45D02B62, TRAES3BF085800030CFD_g, TRAES3BF111600170CFD_g, Traes_3DL_463803781, Traes_4BS_6606810F5, Traes_1AS_AAC8F7A54, Traes_1DS_947F6918F, TRAES3BF044100060CFD_TG, Traes_1AS_F79A0F2B3, EPlTAEG00000009384, Traes_5DL_6E81BE289, Traes_5BL_EF4C578F2, Traes_7DL_271C7BED5, Traes_2BS_7A719198F, Traes_5DL_5E3FB8573, Traes_2DL_247929D3E, Traes_6DL_EAE6E3AC12, Traes_3B_4F11E8997,
Traes_7DL_D54D54535, EPlTAEG00000009035, Traes_5BL_39A396CE4, Traes_5BL_BB8D76E7B, Traes_4DS_70BB7099D, Traes_7BS_C646121F11, Traes_7AL_84C4B9ACC, EPlTAEG00000000247, Traes_6AL_3C54FC349, Traes_4AL_860317227, Traes_2AS_2D76E3FB8, Traes_1DL_078E79078, Traes_1BL_9598A76CB, Traes_5DL_3560C7B3C, Traes_2AL_9AD482C35, Traes_2BS_0607C235D, Traes_6DS_39D78B2B5, Traes_4BS_8DB7678BC, Traes_3DS_272BCEE75, Traes_3AL_C7053B9A2, Traes_2DS_6BF2E65C2, Traes_6BL_C9946435C, Traes_5DL_96E112714, Traes_4DS_6C0D59DCD, Traes_4AL_EA7F69029,
Traes_2AS_DA8406E8C, Traes_5BL_AA5D6018A, Traes_2DL_EFEF40224, Traes_4BS_5EC01BC81, Traes_2BL_EBE7AD4D4, EPlTAEG00000004370, Traes_4AS_1310B28AC, Traes_6AS_2E6F75FB3, EPlTAEG00000003011, Traes_6BS_CA8A95031, Traes_4DL_8D628D287, EPlTAEG00000006656, Traes_6BL_BAEA8A35E, Traes_5DL_A12BC4EDE, Traes_6AS_A0E1270A1, Traes_1DL_8428FC6E8, Traes_4BL_534E32798, Traes_5BS_03FA39523, Traes_6BL_8DB7678BC, Traes_7DL_8370437C5, EPlTAEG00000001305, Traes_6BS_A5E14E12B, Traes_1BS_FAA4F328E, Traes_2AS_C9553D8C2, Traes_2AL_D1A266D6F,
Traes_5AL_C97D8329F, Traes_2DS_3DA7B5FC9, Traes_2AL_78EADDBBD, Traes_2DL_FFFBA4D42, Traes_7DL_6E8C2857D, Traes_4AL_8B43C140D, EPlTAEG00000004225, Traes_7AS_8DB7678BC, Traes_1BL_0E23FAB50, Traes_7DL_BE85D0CD3, EPlTAEG00000006901, Traes_7AL_CF6ADCC75, Traes_4AS_745DD9E4A, Traes_4BS_0D2EA290D, Traes_6AL_842E10085, Traes_6AS_1AD0AADC0, Traes_2DL_914B34302, Traes_1BL_8DB7678BC, Traes_2AL_7C00D5F70, Traes_3B_6EA05085F, Traes_3DS_5DF8F6485, Traes_4BL_B4A3BF346, Traes_7BL_81EDF024D, Traes_5DL_7F82B2331, Traes_1AL_058A93450,
Traes_2BS_8D1919934, Traes_6DL_C37F8901F, Traes_5BL_BB8A2AFD6, Traes_4BL_B992D7405, TRAES3BF065400020CFD_TG, Traes_2BL_5570BDC83, EPlTAEG00000008697, Traes_4DS_88CAB85BF, Traes_1AS_60577DBAE, Traes_5AL_4CD803BCD, Traes_5BL_B580E79BC, Traes_2BL_9A491FFCB, Traes_4AS_6CE64CB5B, TRAES3BF270500030CFD_g, EPlTAEG00000007118, TRAES3BF077500020CFD_g, Traes_4DL_441AD0ABA, Traes_2AL_132E0CB21, Traes_7DL_17BEE8574, EPlTAEG00000002428, Traes_2DS_5A74709C7, Traes_2DS_03EDE3DBC, Traes_3AL_9CBE93D3E, Traes_7AL_46EA905C1, Traes_6BS_5078D066E,
EPlTAEG00000001338, EPlTAEG00000009359, Traes_6AS_0A93464E7, Traes_3DL_DFE5BD85A, Traes_3DL_A8387380C, TRAES3BF117200100CFD_g, EPlTAEG00000007146, Traes_4AS_E8C519202, Traes_5BL_66CC17728, Traes_7DS_8A2B6179B, Traes_6AL_60577DBAE, Traes_7DL_7B0741318, TRAES3BF021000040CFD_g, Traes_7BS_B57A05E0E, Traes_3AS_B3729DDF2, Traes_5BL_101FFC3E8, EPlTAEG00000008288, Traes_3AL_3C948261B, Traes_5BL_2DCF599D7, Traes_2BL_0D4EA8B58, EPlTAEG00000009296, Traes_3DL_529B9DEC3, Traes_2BL_2ABDF1A38, Traes_7BL_4E1A06669, TRAES3BF115600150CFD_g,
TRAES3BF090300160CFD_g, Traes_4AL_D496B8C4C, Traes_4AL_42B8CC574, Traes_2BL_4DDD8C395, Traes_2AL_F5534777D, TRAES3BF006900020CFD_TG, Traes_6BS_B41E30370, Traes_6BL_E184FA5D4, Traes_4BL_9422485B3, Traes_4AS_8366E4C88, Traes_7BS_BBAAFD6EB, Traes_7DL_A1EFFD36B, Traes_3DS_FEAEBAEF4, Traes_1AS_A23BA47E3, EPlTAEG00000006809, Traes_1DL_E6F139376, Traes_4AL_8DB7678BC, Traes_4BL_CE91DFE45, Traes_5DS_D7092F4AA, Traes_6AS_906E9E37B, Traes_1BL_50723B2C8, Traes_4BL_EE776171C, Traes_6AL_ED7F324E4, Traes_2AL_5820BAF68, Traes_2BS_08A08402A,
Traes_4BL_F6E488148, Traes_5DL_AC2377B45, Traes_4BS_52E8A2788, Traes_7BL_2E50905CB, EPlTAEG00000007649, Traes_4DL_FAC46A15C, Traes_2DL_453665C71, Traes_7DS_170849DCA1, Traes_7AS_8A9583180, Traes_4AS_E6967DAA8, Traes_1BL_8FF2B3EDB, Traes_5AL_33E5EE51F, Traes_4DL_78B0D9BEC, Traes_2DS_260F0CAEF, Traes_3AS_AA24D4461, Traes_5AL_BEDEC21E2, Traes_6AS_999DF6AE7, EPlTAEG00000006827, Traes_6BS_8DB7678BC, Traes_5AS_60577DBAE, Traes_1AL_2DEFEB104, Traes_5BL_2F0E6C496, Traes_3AL_B1E3D8BA1, Traes_6DS_130295817, Traes_7AS_1D042A799,
Traes_4DL_66D0047A7, Traes_7AS_DEDCD66A2, Traes_4BL_3B919C814, TRAES3BF113300010CFD_TG, Traes_3AS_03F443404, TRAES3BF020200020CFD_g, Traes_5BS_90796C6CA, Traes_4DL_66E2307871, Traes_2AS_D32D110AF, EPlTAEG00000002804, Traes_4AL_C1663E48F, Traes_4BS_D76662C0D, Traes_2DS_93608B31A, Traes_5DS_175CE0B1C, Traes_6DL_4774CA12F, Traes_3AS_10B9C65E0, Traes_5DL_2DA7710CE, EPlTAEG00000005360, Traes_2AL_8D98F7FD3, TRAES3BF278100130CFD_g, Traes_5BL_8D494D60C, EPlTAEG00000003176, Traes_1BS_520702625, TRAES3BF066200040CFD_g, Traes_3DL_559FF19FE,
Traes_6AS_71FFC6817, Traes_6AS_E4D8385B0, Traes_2DL_5731F5444, TRAES3BF116200040CFD_g, Traes_7DL_642923CE1, Traes_2BL_8DB7678BC, Traes_6DS_1EE244304, Traes_2DL_2F30E5DC8, Traes_2AS_7D58356F2, Traes_4AL_590B5CC39, Traes_1BL_606BB5741, Traes_4AL_CFCCF1DC1, Traes_1DL_4828E6737, EPlTAEG00000008738, Traes_7DS_CDF069696, Traes_5DL_223D601F3, EPlTAEG00000008809, Traes_5BL_2C0496270, Traes_2BL_11A295DD8, Traes_5AS_8DB7678BC, Traes_3B_2DFE8318A, Traes_5AS_192881E5D, Traes_7DS_BD778D8E0, Traes_5DS_7E37A86A1, Traes_4DS_B093E4E8E,
Traes_4AL_27C235951, Traes_5DL_B0F90E4E7, Traes_6DS_D1221DAEC, Traes_3DS_5F195E7FC, Traes_2BL_757C6A37E, Traes_1AL_98E0B7D58, Traes_5DL_B410E2EBA, Traes_7DS_68E77A130, Traes_2BL_E7C8AB88E, Traes_3AL_078057859, Traes_3DL_53DC1B688, Traes_3DL_F5534777D, Traes_1AL_AB5F1C8C9, Traes_7BL_9DF8CF57F, Traes_5DL_6A69A8075, Traes_2AS_1C2174244, Traes_5BL_3993DDC76, Traes_2AL_2E608C14B, Traes_4AL_D411C0E60, EPlTAEG00000009099, Traes_4AS_DBDA5E9C6, Traes_2DL_02D415141, Traes_2DL_87BC2E82B, Traes_4DL_D2CEBCC7C1, Traes_7DL_ED22288C5,
Traes_1DL_A0E21D8B9, Traes_3AL_4695BA515, Traes_1DL_2A17EE523, TRAES3BF186900030CFD_g, Traes_5BS_60FAB49FB, Traes_7DS_0F8FB5991, Traes_4BL_0DDC835B8, Traes_6DL_DCA435697, Traes_5BS_8D619EADB, Traes_2DL_47E007976, Traes_4AL_CAC1BA8FF, Traes_4BS_4682CEE151, Traes_6BL_96A175FAF, Traes_2AS_007D8F7BD, Traes_4AS_C19AB3A1A, Traes_4BS_F98239B7E, Traes_5BS_242B8923E, Traes_6AL_0B45BE15F, Traes_5BL_A5AD4A5A5, Traes_5AL_A8C598914, Traes_1AL_F4FE96E3B, Traes_7BL_63DDAD797, Traes_2DL_DB6AC7DB2, TRAES3BF010700020CFD_g, TRAES3BF027700120CFD_g,
Traes_2BL_BFD7A44F3, EPlTAEG00000009309, Traes_7DL_295E0878C, Traes_1DS_3459AC5FC, TRAES3BF089600100CFD_g, Traes_2BS_0544D9D4B, Traes_7DS_43B1D294B, Traes_4DS_EB3F07DB7, Traes_3AS_0381E1B36, EPlTAEG00000008533, Traes_4AL_DB796F1F1, Traes_6BS_422C6E0C7, Traes_1DS_699E8959C, Traes_7DL_7CAF8712F, Traes_2BL_63A2734AC, Traes_3DL_4CFE5B61E, Traes_2DL_865292483, Traes_2AS_347B43C78, TRAES3BF181300010CFD_g, Traes_3DL_D65E3B0D2, TRAES3BF087500020CFD_g, Traes_7DS_4E5B04E46, EPlTAEG00000005254, Traes_5DL_690A481C7, Traes_5DL_CA0A351D3,
Traes_2BS_04089466E, TRAES3BF044000050CFD_TG, TRAES3BF099600010CFD_g, TRAES3BF274200050CFD_TG, Traes_4BL_921204D66, Traes_3AL_486437804, Traes_6BS_77CF501B1, Traes_5DL_DFB68E9AA, Traes_1DS_D38529766, Traes_5BL_F5AADDAC5, Traes_4BL_60577DBAE, Traes_1BS_37301509F, Traes_6AS_81704FC36, TRAES3BF118100010CFD_g, Traes_1BL_08110C1AF, Traes_5DL_B160EE343, Traes_1BL_369772869, EPlTAEG00000005297, Traes_5AL_E03DE67E2, EPlTAEG00000001478, EPlTAEG00000008883, Traes_2BL_B57FE39ED, Traes_3AL_762B834F8, Traes_4AL_AF3BE0639, Traes_1BS_29549593B,
Traes_1BS_60577DBAE, Traes_4DL_D18AAD436, TRAES3BF013000090CFD_g, EPlTAEG00000007488, Traes_5DL_34595A8CC, Traes_5BL_26C8767EF, Traes_2DL_ECA9B55F5, Traes_4AL_445A910EB, Traes_3DL_8AAFB7B06, Traes_5BL_10CC8CC2F, Traes_1BL_962F562FC, Traes_5DL_2333E47FD, TRAES3BF044000070CFD_TG, Traes_4BS_7C3C149B6, Traes_3DL_0C2F92299, EPlTAEG00000006259, Traes_2BS_54C8B1C0D, EPlTAEG00000006111, Traes_3DL_421F6D2AB, Traes_4DS_0490170D0, TRAES3BF031600010CFD_g, Traes_7AS_84409CD21, Traes_3DS_EF7DC3521, Traes_4DS_CDC8E6A04, Traes_7AS_F2141DA9B,
Traes_7AL_16DE994DE, Traes_5DL_E0B94F52A, Traes_1BL_BF21B0778, EPlTAEG00000008921, Traes_4AL_8094AC297, Traes_7AS_87D068627, Traes_6AL_6652371FE, Traes_4AL_E8C519202, Traes_3AL_52942689B, EPlTAEG00000002390, Traes_5BS_530BD50C3, Traes_2AL_411B944D6, Traes_5BL_D45BBFEBC, Traes_4BL_33CC47B5D, Traes_5DS_F4C2842101, Traes_4DS_71B447B86, EPlTAEG00000008437, Traes_2DL_8D76CE47D, Traes_5BS_B1FFD1932, Traes_5DS_8D9B4DE61, Traes_6AL_28B83AFBB, Traes_5DL_BA9A7E510, Traes_2AS_6C89A3064, Traes_6BS_60577DBAE, Traes_2BS_45D4BEB63
